Pathway: Biotin metabolism - Candidatus Moanibacter tarae
KEGG pathway mtar00780
Organism: Candidatus Moanibacter tarae (Prokaryotes > Bacteria > Verrucomicrobiota > Moanibacter)
Genes are placed on KEGG's reference pathway by orthology. The organism may not use every step.
Class: Metabolism > Metabolism of cofactors and vitamins

Biotin (vitamin H or vitamin B7) is the essential cofactor of biotin-dependent carboxylases, such as pyruvate carboxylase and acetyl-CoA carboxylase. Mammals cannot synthesize biotin, while in bacteria, fungi, and plants it is synthesized from pimelate thioester through different pathways. In E. coli and many organisms, pimelate thioester is derived from malonyl-ACP. The pathway starts with the methylation to malonyl-ACP methyl ester, followed by the fatty acid chain elongation cycle to form pimeloyl-ACP methyl ester, which is then demethylated to form pimeloyl-ACP. Pimeloyl-ACP is converted to biotin through the final four steps in the biotin bicyclic ring assembly, which are conserved among biotin-producing organisms. In B. subtilis, biotin is derived from pimeloyl-ACP formed by oxidative cleavage of long-chain acyl-ACPs. Some bacteria synthesize biotin from pimeloyl-CoA derived from pimelate. Biotin is covalently attached to biotin-dependent carboxylase by biotin protein ligase, also known as holocarboxylase synthase in mammals, to form an active holocarboxylase. After degradation of the biotinylated carboxylase into biocytin, it is further degraded by biotinidase to release free biotin, which is recycled in holocarboxylase synthesis. Biotin is catabolized by beta-oxidation of the valeric acid side chain or oxidation of sulfur in the heterocyclic ring.

Pimeloyl-ACP biosynthesis, BioC-BioH pathway, malonyl-ACP => pimeloyl-ACP (module M00572, partly present):
(1) Malonyl-[acyl-carrier protein] => Malonyl-[acp] methyl ester. Reaction R09543. No gene is listed for this step.
(2) Malonyl-[acp] methyl ester => 3-Ketoglutaryl-[acp] methyl ester. Malonyl-[acp] methyl ester + Malonyl-[acyl-carrier protein] <=> 3-Ketoglutaryl-[acp] methyl ester + CO2 + Acyl-carrier protein (R10115, EC 2.3.1.179, 2.3.1.41). Catalysed by 3-oxoacyl-[acyl-carrier-protein] synthase I: fabB (DF168_02275); 3-oxoacyl-[acyl-carrier-protein] synthase II: fabF (DF168_01891).
(3) 3-Ketoglutaryl-[acp] methyl ester => 3-Hydroxyglutaryl-[acp] methyl ester. 3-Ketoglutaryl-[acp] methyl ester + NADPH + H+ <=> 3-Hydroxyglutaryl-[acp] methyl ester + NADP+ (R10116, EC 1.1.1.100). Catalysed by 3-oxoacyl-[acyl-carrier protein] reductase: fabG_4 (DF168_00291), fabG_5 (DF168_00388), fabG_6 (DF168_00421), fabG_8 (DF168_00503), polS_2 (DF168_00974), fabG_11 (DF168_01535), fabG_12 (DF168_01536), fabG_14 (DF168_01677), ycdF (DF168_01839), fabG_15 (DF168_01889), tsaC1_2 (DF168_02165).
(4) 3-Hydroxyglutaryl-[acp] methyl ester => Enoylglutaryl-[acp] methyl ester. 3-Hydroxyglutaryl-[acp] methyl ester <=> Enoylglutaryl-[acp] methyl ester + H2O (R10117, EC 4.2.1.59). Catalysed by 3-hydroxyacyl-[acyl-carrier-protein] dehydratase: fabZ_2 (DF168_02274), fabZ_1 (DF168_01515).
(5) Enoylglutaryl-[acp] methyl ester => Glutaryl-[acp] methyl ester. Reaction R10118. No gene is listed for this step.
(6) Glutaryl-[acp] methyl ester => 3-Ketopimeloyl-[acp] methyl ester. Glutaryl-[acp] methyl ester + Malonyl-[acyl-carrier protein] <=> 3-Ketopimeloyl-[acp] methyl ester + CO2 + Acyl-carrier protein (R10119, EC 2.3.1.179, 2.3.1.41). Catalysed by 3-oxoacyl-[acyl-carrier-protein] synthase I: fabB; 3-oxoacyl-[acyl-carrier-protein] synthase II: fabF.
(7) 3-Ketopimeloyl-[acp] methyl ester => 3-Hydroxypimeloyl-[acp] methyl ester. 3-Ketopimeloyl-[acp] methyl ester + NADPH + H+ <=> 3-Hydroxypimeloyl-[acp] methyl ester + NADP+ (R10120, EC 1.1.1.100). Catalysed by 3-oxoacyl-[acyl-carrier protein] reductase: fabG_4, fabG_5, fabG_6, fabG_8, polS_2, fabG_11, fabG_12, fabG_14, ycdF, fabG_15, tsaC1_2.
(8) 3-Hydroxypimeloyl-[acp] methyl ester => Enoylpimeloyl-[acp] methyl ester. 3-Hydroxypimeloyl-[acp] methyl ester <=> Enoylpimeloyl-[acp] methyl ester + H2O (R10121, EC 4.2.1.59). Catalysed by 3-hydroxyacyl-[acyl-carrier-protein] dehydratase: fabZ_2, fabZ_1.
(9) Enoylpimeloyl-[acp] methyl ester => Pimeloyl-[acyl-carrier protein] methyl ester. Reaction R10122. No gene is listed for this step.
(10) Pimeloyl-[acyl-carrier protein] methyl ester => Pimeloyl-[acyl-carrier protein]. Reaction R09725. No gene is listed for this step.

Further reactions:
- Pimeloyl-[acyl-carrier protein] => 8-Amino-7-oxononanoate. Pimeloyl-[acyl-carrier protein] + L-Alanine <=> 8-Amino-7-oxononanoate + Acyl-carrier protein + CO2 (R10124, EC 2.3.1.47). Catalysed by 8-amino-7-oxononanoate synthase: pigH (DF168_02279).
- Pimeloyl-CoA => 8-Amino-7-oxononanoate. Pimeloyl-CoA + L-Alanine <=> 8-Amino-7-oxononanoate + CoA + CO2 (R03210, EC 2.3.1.47). Catalysed by 8-amino-7-oxononanoate synthase: pigH.
- Biotin => Biotinyl-5'-AMP. ATP + Biotin <=> Diphosphate + Biotinyl-5'-AMP (R01074, EC 6.3.4.15). Catalysed by BirA family transcriptional regulator, biotin operon repressor / biotin---[acetyl-CoA-carboxylase] ligase: birA (DF168_01931).
- Biotinyl-5'-AMP => Holo-[carboxylase]. Biotinyl-5'-AMP + Apo-[carboxylase] <=> AMP + Holo-[carboxylase] (R05145, EC 6.3.4.15). Catalysed by BirA family transcriptional regulator, biotin operon repressor / biotin---[acetyl-CoA-carboxylase] ligase: birA.
